CDP-diacylglycerol biosynthesis in Salinomyces thailandicus

Class: Phospholipid metabolism. Proteins placed by automatic annotation (unreviewed entries).

Sub-pathway: CDP-diacylglycerol from sn-glycerol 3-phosphate
Step 3 of 3: phosphatidate cytidylyltransferase (EC 2.7.7.41). Genes: B0A50_02811 (A0A4U0U652)
  a 1,2-diacyl-sn-glycero-3-phosphate + CTP + H(+) = a CDP-1,2-diacyl-sn-glycerol + diphosphate [RHEA:16229]

Not placed at a step:
Other members. Genes: B0A50_00192 (A0A4U0UGU9)
